L-lysine biosynthesis via DAP pathway in Rugamonas aquatica

Class: Amino-acid biosynthesis. Proteins placed by automatic annotation (unreviewed entries).

Sub-pathway: (S)-tetrahydrodipicolinate from L-aspartate
Step 1 of 4: aspartate kinase (EC 2.7.2.4). Genes: GEV02_13290 (A0A6A7N237)
  L-aspartate + ATP = 4-phospho-L-aspartate + ADP [RHEA:23776]
Step 2 of 4: aspartate-semialdehyde dehydrogenase (EC 1.2.1.11). Genes: asd (GEV02_26175, A0A6A7N971)
  L-aspartate 4-semialdehyde + phosphate + NADP(+) = 4-phospho-L-aspartate + NADPH + H(+) [RHEA:24284]
Step 3 of 4: 4-hydroxy-tetrahydrodipicolinate synthase (EC 4.3.3.7). Genes: dapA (GEV02_25885, A0A6A7N9P6), dapA (GEV02_31670, A0A6A7NDI0)
  L-aspartate 4-semialdehyde + pyruvate = (2S,4S)-4-hydroxy-2,3,4,5-tetrahydrodipicolinate + H2O + H(+) [RHEA:34171]
Step 4 of 4: 4-hydroxy-tetrahydrodipicolinate reductase (EC 1.17.1.8). Genes: dapB (GEV02_24210, A0A6A7N8B1)
  (S)-2,3,4,5-tetrahydrodipicolinate + NADP(+) + H2O = (2S,4S)-4-hydroxy-2,3,4,5-tetrahydrodipicolinate + NADPH + H(+) [RHEA:35331]
  (S)-2,3,4,5-tetrahydrodipicolinate + NAD(+) + H2O = (2S,4S)-4-hydroxy-2,3,4,5-tetrahydrodipicolinate + NADH + H(+) [RHEA:35323]

Sub-pathway: LL-2,6-diaminopimelate from (S)-tetrahydrodipicolinate (succinylase route)
Step 1 of 3: 2,3,4,5-tetrahydropyridine-2,6-dicarboxylate N-succinyltransferase (EC 2.3.1.117). Genes: dapD (GEV02_14190, A0A6A7N340)
  (S)-2,3,4,5-tetrahydrodipicolinate + succinyl-CoA + H2O = (S)-2-succinylamino-6-oxoheptanedioate + CoA [RHEA:17325]
Step 3 of 3: succinyl-diaminopimelate desuccinylase (EC 3.5.1.18). Genes: dapE (GEV02_14225, A0A6A7N399)
  N-succinyl-(2S,6S)-2,6-diaminopimelate + H2O = (2S,6S)-2,6-diaminopimelate + succinate [RHEA:22608]

Sub-pathway: DL-2,6-diaminopimelate from LL-2,6-diaminopimelate
Step 1 of 1: diaminopimelate epimerase (EC 5.1.1.7). Genes: dapF (GEV02_11015, A0A6A7N0X4)
  (2S,6S)-2,6-diaminopimelate = meso-2,6-diaminopimelate [RHEA:15393]

Sub-pathway: L-lysine from DL-2,6-diaminopimelate
Step 1 of 1: diaminopimelate decarboxylase (EC 4.1.1.20). Genes: lysA (GEV02_25455, A0A6A7NA57)
  meso-2,6-diaminopimelate + H(+) = L-lysine + CO2 [RHEA:15101]
